A KEGG organism pathway
Organism: Thermobifida fusca (Prokaryotes > Bacteria > Actinomycetota > Thermobifida)
The steps and any description are KEGG's general ones. This genome's genes are matched to them by orthology.

Genes:
Tfu_0633: D-alanine--D-alanine ligase [K01921; EC 6.3.2.4]
Tfu_1640: D-alanine--D-alanine ligase [K01921; EC 6.3.2.4]
Tfu_2606: alanine racemase [K01775; EC 5.1.1.1]
Tfu_1106: UDP-N-acetylmuramoyl-tripeptide--D-alanyl-D-alanine ligase [K01929; EC 6.3.2.10]
Tfu_1107: Phospho-N-acetylmuramoyl-pentapeptide-transferase [K01000; EC 2.7.8.13]
Tfu_1110: UDP-N-acetylglucosamine--N-acetylmuramyl-(pentapeptide) pyrophosphoryl-undecaprenol N-acetylglucosamine transferase [K02563; EC 2.4.1.227]
Tfu_0368: hypothetical protein [K07260; EC 3.4.17.14]

The pathway described above: Vancomycin resistance - Thermobifida fusca
KEGG pathway tfu01502
Class: Human Diseases > Drug resistance: antimicrobial
